Clusters of the STRING functional association network
Organism: Klebsiella pneumoniae subsp. pneumoniae MGH 78578

Glutathione metabolic process, and Aminopeptidase: pepD, KPN_00563, yliJ, pepN, pepT, yncG, gst, chaC, yfcF, gshA, gshB, yghU, yqjG, ggt, KPN_03867, yibF, yfcG-2, pepA
Glutathione S-transferase, N-terminal: yliJ, yncG, gst, chaC, yfcF, yghU, yqjG, KPN_03867, yibF, yfcG-2
Glutathione S-transferase, C-terminal, and Glutathione S-transferase, N-terminal domain: yncG, gst, yfcF, yibF, yfcG-2
Exoribonuclease activity, and Spliceosome: hrpB, rpsA, rnd, rph, rnr
Glutathione biosynthetic process, and Aminopeptidase: pepD, KPN_00563, pepN, gshA, gshB, ggt, pepA
Mixed, incl. Cyclophilin-like domain superfamily, and MutM-like, N-terminal: ybgI, ybgJ, ybgK, ybgL, pcp, nei
Mixed, incl. Amidohydrolase, and Purine nucleobase metabolic process: KPN_00488, KPN_00523, KPN_00964, KPN_00965, KPN_00966, KPN_01294, KPN_01295, abgT, abgB, abgA, hpxO, KPN_01664, KPN_01665, KPN_01666, KPN_01767, hpxW, KPN_01769, KPN_01771, KPN_01772, KPN_01787, KPN_01788, KPN_01789, KPN_01790, KPN_01791, KPN_02091
Mixed, incl. Purine nucleobase metabolic process, and succinate-CoA ligase complex: KPN_00488, hpxO, KPN_01664, KPN_01665, KPN_01666, KPN_01767, hpxW, KPN_01769, KPN_01771, KPN_01772, KPN_01787, KPN_01788, KPN_01789, KPN_01790, KPN_01791
Purine metabolism, and Urate catabolic process: KPN_00488, hpxO, KPN_01664, KPN_01665, KPN_01666, KPN_01791
Mixed, incl. succinate-CoA ligase complex, and Gamma-glutamyltranspeptidase: KPN_01767, hpxW, KPN_01769, KPN_01771, KPN_01772
Amidohydrolase, and Amidase, carbamoylase-type: KPN_00523, KPN_00964, KPN_00965, KPN_00966, KPN_01294, KPN_01295, abgT, abgB, abgA, KPN_02091
Amidohydrolase: KPN_00523, abgT, abgB, abgA, KPN_02091
Two-component regulatory system, and Transcription regulator LuxR, C-terminal: rcsF, phoB, phoR, KPN_00529, phoQ, phoP, rstB, rstA, KPN_01806, KPN_01807, KPN_01808, KPN_02065, KPN_02066, KPN_02067, narX, narL, uvrY, sdiA, rcsA, KPN_02522, KPN_02523, yojN, rcsB, rcsC, barA, KPN_03383, ygiX, ygiY, evgA, envZ, ompR, cpxA, cpxR, cpxP, KPN_04483, arcA
Two-component regulatory system, and Transcription regulator LuxR, C-terminal: rcsF, phoB, phoR, KPN_00529, phoQ, phoP, rstB, rstA, narX, narL, uvrY, sdiA, rcsA, KPN_02522, KPN_02523, yojN, rcsB, rcsC, barA, KPN_03383, ygiX, ygiY, evgA, envZ, ompR, cpxA, cpxR, cpxP, KPN_04483, arcA
OmpR/PhoB-type DNA-binding domain, and Signal transduction histidine kinase, dimerisation/phosphoacceptor domain: phoB, phoR, phoQ, phoP, rstB, rstA, KPN_02522, KPN_02523, ygiX, ygiY, envZ, ompR, KPN_04483
OmpR/PhoB-type DNA-binding domain, and Signal transduction histidine kinase, dimerisation/phosphoacceptor domain: phoQ, phoP, rstB, rstA, KPN_02522, KPN_02523
Transcription regulator LuxR, C-terminal, and HPT domain superfamily: rcsF, narX, narL, uvrY, sdiA, rcsA, yojN, rcsB, rcsC, barA, KPN_03383, evgA
Transcription regulator LuxR, C-terminal: uvrY, sdiA, barA, KPN_03383, evgA
Mixed, incl. Anchored component of membrane, and HPT domain superfamily: rcsF, rcsA, yojN, rcsB, rcsC
EAL domain, and Diguanylate cyclase activity: KPN_00268, ylaB, KPN_00782, KPN_00899, KPN_01010, KPN_01159, KPN_01163, KPN_01164, yeaP, KPN_01598, yneF, KPN_01677, KPN_01794, KPN_01980, yoaD, yedQ, KPN_02450, KPN_02455, rtn, yfeA, yfgF, KPN_03274, KPN_03294, evgS, arcB, yhdA, yhjK, KPN_04370, yjcC, KPN_04490, ycdT
EAL domain, and Nucleotide cyclase: KPN_00782, KPN_00899, KPN_01010, KPN_01159, KPN_01163, KPN_01164, yeaP, KPN_01598, KPN_01677, KPN_01794, KPN_01980, yoaD, KPN_02450, KPN_02455, rtn, yfeA, yfgF, KPN_03274, KPN_03294, evgS, arcB, yhdA, yhjK, KPN_04370, KPN_04490, ycdT
GGDEF domain, and HPT domain superfamily: KPN_00899, KPN_01010, KPN_01159, KPN_01163, KPN_01164, yeaP, KPN_01677, yoaD, KPN_02450, KPN_02455, yfeA, yfgF, KPN_03274, evgS, arcB, yhdA, yhjK, KPN_04490, ycdT
GGDEF domain, and HPT domain superfamily: KPN_00899, KPN_01010, KPN_01163, KPN_01164, yeaP, KPN_01677, KPN_02450, yfeA, yfgF, evgS, arcB, yhdA, yhjK, KPN_04490
Nucleotide cyclase, and HPT domain superfamily: KPN_00899, yeaP, KPN_01677, evgS, arcB, yhdA, yhjK, KPN_04490
RNA (C5-cytosine) methyltransferase, and ATP-dependent RNA helicase DEAD-box, conserved site: rhlE, dbpA, yebU, rrmJ, rrmB
Mixed, incl. Sigma-54 interaction domain, conserved site, and Nitrogen fixation: glnD, glnK, amtB, pspF, glnB, yfhA, yfhG, yfhK, fhlA, KPN_03148, rpoN, glnG, glnL, glnA, zraP, zraS, zraR, KPN_04801
Mixed, incl. Sigma-54 interaction domain, conserved site, and DNA-binding transcription activator activity: pspF, yfhA, yfhG, yfhK, fhlA, KPN_03148, rpoN, zraP, zraS, zraR, KPN_04801
Sigma-54 interaction domain, conserved site, and DNA-binding transcription activator activity: pspF, fhlA, KPN_03148, rpoN, KPN_04801
Regulation of nitrogen utilization, and Glutamine biosynthetic process: glnD, glnK, amtB, glnB, glnG, glnL, glnA
P-type potassium transmembrane transporter activity, and Domain present in phytochromes and cGMP-specific phosphodiesterases.: kdpE, kdpD, kdpC, kdpB, kdpA
Mixed, incl. SNF2, N-terminal, and Nucleotide diphosphatase activity: apaH, hepA, KPN_00530, KPN_03903, groEL
Mixed, incl. Phosphoethanolamine transferase, N-terminal, and HAMP (Histidine kinases, Adenylyl cyclases, Methyl binding proteins, Phosphatases) domain: KPN_00805, KPN_00806, KPN_00807, KPN_00808, ybhK
Mixed, incl. Protease inhibitor, and ATP-cone domain: ybaD, pbpC, yfhM, creA, creB, creC, creD
Mixed, incl. Signal transduction response regulator, citrate/malate metabolism, and Signal transduction histidine kinase, sporulation regulator SpoOB: KPN_00028, KPN_00029, KPN_00053, KPN_00054, KPN_00055, dcuR, dcuS, yehS, yehT, yehU, ypdA, ypdB, yhjX
Transcriptional regulator, and Signal transduction histidine kinase, sporulation regulator SpoOB: KPN_00028, KPN_00029, KPN_00053, KPN_00054, KPN_00055
LytTR DNA-binding domain, and Signal transduction histidine kinase, internal region: yehS, yehT, yehU, ypdA, ypdB, yhjX
Mixed, incl. MerR-type HTH domain, and Zinc ion transport: nhaA, nhaR, cueO, KPN_00423, KPN_00424, cueR, ybgR, chaB, chaA, KPN_02240, nhaB, arsC, arsB, arsR, KPN_03306, KPN_03307, ygiE, zntR, yhdN, zntA, fieF
Mixed, incl. MerR-type HTH domain, and Zinc ion transport: cueO, KPN_00423, KPN_00424, cueR, ybgR, KPN_02240, ygiE, zntR, yhdN, zntA, fieF
Mixed, incl. Cation efflux protein, and Multicopper oxidase: cueO, cueR, ybgR, ygiE, zntA, fieF
Mixed, incl. Sodium:proton antiporter activity, and Response to arsenic-containing substance: nhaA, nhaR, chaB, chaA, nhaB, arsC, arsB, arsR, KPN_03306, KPN_03307
